A KEGG organism pathway
Organism: Burkholderia arboris (Prokaryotes > Bacteria > Betaproteobacteria > Burkholderia)
Derived from the reference map by orthology, which does not show that the pathway is active here.

## Reaction sequence 1 (genes listed for only part of it)
1. L-Lysine => N6-Hydroxy-L-lysine. L-Lysine + Oxygen + NADPH + H+ <=> N6-Hydroxy-L-lysine + NADP+ + H2O (R00448, EC 1.14.13.59). Catalysed by lysine N6-hydroxylase: NLX30_34745.
2. N6-Hydroxy-L-lysine => N6-Acetyl-N6-hydroxy-L-lysine. Acetyl-CoA + N6-Hydroxy-L-lysine <=> CoA + N6-Acetyl-N6-hydroxy-L-lysine (R03168, EC 2.3.1.102). Catalysed by acetyl CoA:N6-hydroxylysine acetyl transferase: NLX30_09535, NLX30_09555.
3. N6-Acetyl-N6-hydroxy-L-lysine + Citrate => N2-Citryl-N6-acetyl-N6-hydroxy-L-lysine. Reaction R10090. No gene is listed for this step.
4. N2-Citryl-N6-acetyl-N6-hydroxy-L-lysine => Aerobactin. Reaction R10091. No gene is listed for this step.

## Further reactions
* Links L-Aspartate 4-semialdehyde and L-2,4-Diaminobutanoate. L-Glutamate + L-Aspartate 4-semialdehyde <=> 2-Oxoglutarate + L-2,4-Diaminobutanoate (R06977, EC 2.6.1.76). Catalysed by diaminobutyrate-2-oxoglutarate transaminase: NLX30_37065.

Name of this pathway: Biosynthesis of various siderophores - Burkholderia arboris
KEGG pathway bari00975
Class: Metabolism > Biosynthesis of other secondary metabolites
